# A6JS83
Organism: Rattus norvegicus (translated from human by orthology)
Identifier: A6JS83

Regulation collected from pathway and interaction resources:
- Signalling regulators without a cited paper, each activates A6JS83: A0A0G2JXM2, A6IBW0, Cdk9, Ercc2, Gtf2h1, Gtf2h3, Nfia, Nfic, Nfix, Ssb, Ssbl1 [Wang]
- Binding partners, no direction known: A0A8I6A2X2 [HINT, HPRD, Wang; PMID 10567706, 35271311]; A6I8T2 [HINT, Wang; PMID 26496610, 35271311]; A6J085 [HINT, Wang; PMID 27193682, 30190596, 31110295, 33707221, 33767390, 33961781, 35271311]; A6J9V4 [HPRD, Wang; PMID 10567706]; A6JCV0 [HINT, HPRD, Wang; PMID 27193682, 30190596, 33767390, 35271311, 9201987]; F1LZN9 [HINT, HPRD, Wang; PMID 35271311, 9201987]; Med26 [HINT, SPIKE; PMID 15175163, 21729782, 17145710]; Nfkbib [CancerCellMap, HPRD, NetPath, SPIKE, Wang; PMID 14743216, 17145710]; Polr2c [HINT, HPRD, Wang; PMID 18562274, 27193682, 30190596, 31110295, 33707221, 33767390, 35271311, 9201987]; Polr2e [HINT, HPRD, Wang; PMID 33558764, 35271311, 9201987]; Polr2f [HINT, Wang; PMID 26496610, 33961781, 35271311]; Polr2g [HINT, HPRD, Wang; PMID 26496610, 33961781, 35271311, 9201987]; Polr2l-ps1 [HINT, HPRD, Wang; PMID 33961781, 35271311, 9201987]; Polr2sl1 [HINT, HPRD, Wang; PMID 33961781, 35271311, 9201987]; Polr3a [HINT, Wang; PMID 33335104, 33558764, 33558766, 33674783, 34675218, 35271311, 37165065]; Polr3b [HINT, Wang; PMID 33335104, 33558764, 33558766, 33674783, 34675218, 35271311, 37165065]; Polr3h [HINT, Wang; PMID 33961781, 35271311]